One subsystem of EMBL GEMs Bacillus salsus IBRC M10078, a genome-scale metabolic model of Bacillus salsus IBRC M10078: 4 reactions and 1 gene.
The model file names no subsystems; reactions are grouped by the subsystem or pathway that their identifiers have in BiGG, VMH, KEGG or MetaCyc, so a group may be only a fragment of its pathway.

- (R)-3-Hydroxydecanoyl-[acyl-carrier protein] + CoA <=> Acyl carrier protein + (R)-Hydroxydecanoyl-CoA in the cytosol. 3 Hydroxyacyl ACPCoA Transacylase, no gene assigned.
- (R)-3-Hydroxytetradecanoyl-[acyl-carrier protein] + CoA <=> Acyl carrier protein + (R)-3-hydroxytetradecanoyl-coa in the cytosol. 3 Hydroxyacyl ACPCoA Transacylase, no gene assigned.
- 3-Oxotetradecanoyl-CoA + H+ + NADPH <=> NADP+ + (R)-3-hydroxytetradecanoyl-coa in the cytosol. 3R  3 Hydroxyacyl CoANADP oxidoreductase (EC 1.1.1.36), encoded by WP_090851265.1.
- 3-Oxodecanoyl-CoA + H+ + NADPH <=> NADP+ + (R)-Hydroxydecanoyl-CoA in the cytosol. 3R  3 Hydroxyacyl CoANADP oxidoreductase (EC 1.1.1.36), encoded by WP_090851265.1.

Subsystem: PHAs Metabolism